L-methionine biosynthesis via de novo pathway in Scheffersomyces stipitis CBS 6054

Class: Amino-acid biosynthesis. Proteins placed by automatic annotation (unreviewed entries).

Sub-pathway: L-homoserine from L-aspartate
Step 2 of 3: aspartate-semialdehyde dehydrogenase (EC 1.2.1.11). Genes: HOM2 (PICST_89195, A3LUL1)
  L-aspartate 4-semialdehyde + phosphate + NADP(+) = 4-phospho-L-aspartate + NADPH + H(+) [RHEA:24284]
Step 3 of 3: homoserine dehydrogenase (EC 1.1.1.3). Genes: HOM6 (PICST_57619, A3LRB1)
  L-homoserine + NADP(+) = L-aspartate 4-semialdehyde + NADPH + H(+) [RHEA:15761]

Not placed at a step:
Other members. Genes: MET6 (PICST_78051, A3LVA0)
